Organism: Arabidopsis thaliana

Receptors in cell-cell communication lists:
- ACBP6 (Acyl-CoA-binding domain-containing protein 6): listed by PlantPhoneDB; from STRING

Ligand: ACBP3
Protein name: Acyl-CoA-binding domain-containing protein 3